Clusters of the STRING functional association network
Organism: Mesocricetus auratus
Each line gives the genes, then the name.

Hmgcs1, Pdss1, Trit1, Dhdds, Pdss2, Pmvk, Acat1, Mvk, Hmgcr, Churc1, Echdc2, Aacs, Coq2-2, Rusc2, Idi1, Rusc1, Pyroxd2, LOC101841000, Nus1, Hmgcs2, Mvd, Fdps -> Terpenoid backbone biosynthesis, and Zinc-finger double-stranded RNA-binding
Pdss1, Trit1, Dhdds, Pdss2, Churc1, Coq2-2, Idi1, Rusc1, LOC101841000, Nus1, Fdps -> Mixed, incl. Polyprenyl synthetase, and Polyprenol biosynthetic process
Pdss1, Pdss2, Coq2-2, Rusc1, LOC101841000 -> Trans-hexaprenyltranstransferase activity, and AP-4 complex accessory subunit RUSC1/2
Hmgcs1, Pmvk, Mvk, Hmgcr, Mvd -> Isopentenyl diphosphate biosynthetic process, mevalonate pathway, and Sterol biosynthesis
Fnta, Icmt, Pggt1b, Rce1, Zmpste24, Fntb -> CAAX-box protein processing, and Protein farnesyltransferase complex
Coq7, Itpripl2, Coq5, Coq9, Coq6, Itprip, Coq3, Coq2, Coq8a, Coq8b, Coq4 -> Ubiquinone biosynthesis, and ADCK3-like domain
Coq7, Coq5, Coq9, Coq6, Coq3, Coq2 -> Ubiquinone biosynthesis
Csf1r, Flt3, Flt3l, Kit, Kitl, Il34, Csf1 -> Mixed, incl. CSF1-CSF1R complex, and Melanocyte migration
Ampd2, Pde5a, Tpk1, Ampd1, ENSMAUP00000001697, Adk, Ak6, Dck, Ak7, Ak5, Ak3, Dguok, Nt5el, Ampd3, Ak8, Nt5c3a, Cant1, ENSMAUP00000012673, Pde1c, Adal, Nt5c3b, Nt5c, Dctd, Ak2, Pde7b, LOC101832257, Nt5m, Nt5c2, Gm17949, Nt5c1b, Pde1a, Pde1b, ENSMAUP00000022593, Thtpa, Aprt, Guk1 -> Nucleoside monophosphate metabolic process, and 35-cyclic nucleotide phosphodiesterase N-terminal
Ampd2, Pde5a, Ampd1, ENSMAUP00000001697, Adk, Dck, Ak3, Dguok, Nt5el, Ampd3, Ak8, Nt5c3a, Cant1, ENSMAUP00000012673, Pde1c, Adal, Nt5c3b, Nt5c, Dctd, Ak2, Pde7b, LOC101832257, Nt5m, Nt5c2, Nt5c1b, Pde1a, Pde1b, Aprt, Guk1 -> Mixed, incl. Purine salvage, and 5-nucleotidase activity
Ampd2, Pde5a, Adk, Nt5el, Ampd3, Ak8, Nt5c3a, Cant1, ENSMAUP00000012673, Pde1c, Ak2, Pde7b, LOC101832257, Pde1a, Pde1b, Aprt -> Mixed, incl. Purine ribonucleotide salvage, and 35-cyclic nucleotide phosphodiesterase N-terminal
Ampd2, Nt5c3a, Pde1c, Pde1a, Pde1b, Aprt -> 35-cyclic nucleotide phosphodiesterase N-terminal, and IMP salvage
Adk, Ampd3, Ak8, ENSMAUP00000012673, Pde7b -> Purine ribonucleotide salvage, and AAA domain
Ampd1, Dck, Nt5c3b, Nt5c, Dctd, Nt5c2, Nt5c1b -> Mixed, incl. IMP 5-nucleotidase activity, and dUMP biosynthetic process
Ak6, Ak7, Ak5, Gm17949, ENSMAUP00000022593 -> Adenylate kinase activity
Dut, Enpp3, Entpd6, Entpd1, Entpd8, Ak4, Rrm1, Entpd4, Entpd2, Entpd5, Nt5e, Nme5, Nme7, ENSMAUP00000017840, Ctps2, Entpd7, Ntpcr, Enpp1, Rrm2b, Cmpk1, Ak1, Manea, Ctps1, Entpd3, Itpa, Nudt2, Nme6 -> Mixed, incl. Nucleoside phosphatase GDA1/CD39, and CTP biosynthetic process
Dut, Ak4, Rrm1, Nme5, Nme7, ENSMAUP00000017840, Ctps2, Rrm2b, Ak1, Manea, Ctps1, Itpa, Nudt2, Nme6 -> Mixed, incl. CTP biosynthetic process, and Ribonucleoside-diphosphate reductase activity
Dut, Nme5, Ak1, Itpa, Nme6 -> UTP biosynthetic process, and Deoxyribonucleoside triphosphate catabolic process
Ak4, Rrm1, ENSMAUP00000017840, Rrm2b, Manea -> Ribonucleoside-diphosphate reductase activity, and Glycosyl hydrolase family 99
Enpp3, Entpd6, Entpd1, Entpd8, Entpd4, Entpd5, Nt5e, Enpp1, Cmpk1, Entpd3 -> Nucleoside phosphatase GDA1/CD39, and dTTP diphosphatase activity
Enpp3, Entpd1, Nt5e, Enpp1, Entpd3 -> dTTP diphosphatase activity, and ADP catabolic process
Tie1, Pgf, Flt1, Vegfa, Hgf, Pdgfb, Angpt1, Pdgfd, Met, Angpt4, Vegfb, Flt4, Angpt2, Pdgfc, Kdr, Vegfd, Tek, Pdgfra, Pdgfa, Pir, Vegfc -> Mixed, incl. PDGF/VEGF domain, and Vascular endothelial growth factor receptor activity
Entpd6, Entpd8, Entpd4, Entpd5, Cmpk1 -> Cytidine-diphosphatase activity, and UMP kinase activity
Upp2, Dtymk, Uprt, Uckl1, ENSMAUP00000003153, Adat3, Uck2, Uck1, Upp1, Cep44, ENSMAUP00000012479, Adat2, Tk2, Pnp, Hddc2, Cda, Slc25a42, Impact, Smug1, Tk1 -> Mixed, incl. Pyrimidine salvage, and Thymidine biosynthetic process
Upp2, Uprt, Uckl1, Uck2, Uck1, Upp1, Pnp, Cda -> UMP salvage, and Uracil phosphoribosyltransferase
Pgf, Flt1, Vegfa, Hgf, Pdgfb, Pdgfd, Met, Vegfb, Flt4, Pdgfc, Kdr, Vegfd, Pdgfra, Pdgfa, Vegfc -> PDGF/VEGF domain, and Vascular endothelial growth factor receptor activity
Dtymk, ENSMAUP00000003153, Cep44, ENSMAUP00000012479, Tk2, Slc25a42, Impact, Tk1 -> Thymidine metabolic process, and GCN2-mediated signaling
Pgf, Vegfa, Pdgfb, Pdgfd, Flt4, Pdgfc, Kdr, Pdgfra, Pdgfa, Vegfc -> PDGF/VEGF domain, and Vascular endothelial growth factor receptor activity
Pgf, Vegfa, Flt4, Kdr, Vegfc -> VEGF ligand-receptor interactions
Hprt1, Impdh1, Adsl, Cad, Dpysl3, Dpysl4, Oxnad1, Dhodh, Dpysl2, Crmp1, Impdh2, Cyb5rl, Dalrd3, Tpmt, Slc23a2, Gmps, Umps, Gart, Tmem116, Golt1b, Atic, Gmpr, Kiss1, Cyb5r2, Golt1a, Upb1, Gmpr2, Gpr143, Dpysl5, Dpys, Ndufa4l2, Dpyd, Adss, Paics, Ppat, Adss1, Cyb5r4, LOC101841651, Slc23a1, ENSMAUP00000025055 -> Mixed, incl. Nucleotide biosynthesis, and Hydantoinase/dihydropyrimidinase
Cad, Dpysl3, Dpysl4, Oxnad1, Dhodh, Dpysl2, Crmp1, Cyb5rl, Umps, Tmem116, Golt1b, Kiss1, Cyb5r2, Golt1a, Gpr143, Dpysl5, Dpyd, Cyb5r4, LOC101841651, Slc23a1 -> Mixed, incl. Metal-dependent hydrolase, composite domain superfamily, and Oxidoreductase NAD-binding domain
Cad, Dpysl3, Oxnad1, Dhodh, Dpysl2, Crmp1, Cyb5rl, Umps, Kiss1, Golt1a, Gpr143, Dpysl5, Dpyd, Cyb5r4 -> Mixed, incl. Metal-dependent hydrolase, composite domain superfamily, and Dihydroorotate dehydrogenase
Oxnad1, Dhodh, Umps, Kiss1, Gpr143 -> Pyrimidine biosynthesis, and Tyrosine binding
Cad, Cyb5rl, Golt1a, Dpyd, Cyb5r4 -> Oxidoreductase FAD-binding domain, and Uracil binding
Hprt1, Impdh1, Adsl, Impdh2, Gmps, Gart, Atic, Gmpr, Gmpr2, Adss, Paics, Ppat, Adss1 -> Purine biosynthesis, and GMP reductase
Adsl, Gart, Atic, Paics, Ppat -> De novo IMP biosynthetic process
Impdh1, Impdh2, Gmps, Gmpr, Gmpr2 -> IMP dehydrogenase/GMP reductase
Pdgfb, Pdgfd, Pdgfc, Pdgfra, Pdgfa -> Platelet-derived growth factor complex, and BBSome binding
Gucy1b1, Npr3, Pde10a, Adcy4, Pde7a, Pde9a, Pde6a, Adcy7, Pde4d, Guca2b, Gucy2d, Nppa, Adcy6, Adcy5, Npr1, Gucy1a2, Adcy1, Guca1b, Pde8a, Guca2a, Gucy2g, Pde4a, Adcy2, Gucy2c, Guca1a, Adcy8, Pde8b, Pde4c, Gucy2f, Prkg2, Pde6b, Pde4b, Gucy1a3, Ptrhd1, Adcy3, Pde6h, Npr2, Adcy10, Nppb, Gucy2d-2, Pde11a, Gucy1b2, Nppc, Pde6c, Pde3a -> Cyclic nucleotide metabolic process, and Cyclase activator activity
Gucy1b1, Pde10a, Adcy4, Pde7a, Pde9a, Pde6a, Adcy7, Pde4d, Adcy6, Adcy5, Gucy1a2, Adcy1, Pde8a, Gucy2g, Pde4a, Adcy2, Gucy2c, Adcy8, Pde8b, Pde4c, Prkg2, Pde6b, Pde4b, Gucy1a3, Ptrhd1, Adcy3, Pde6h, Adcy10, Pde11a, Gucy1b2, Pde6c, Pde3a -> cAMP metabolic process, and Guanylate cyclase activity
